One subsystem of ecModel_batch_curated (Yeast-Species-GEMs, ec_Schizosaccharomyces_pombe_GEM), a genome-scale metabolic model of Schizosaccharomyces pombe: 39 reactions and 17 genes.

reaction | equation | compartment | EC | gene rule | PMID
alpha-glucosidase (arm) | H2O + maltose → pmet_r_0198 | cytoplasm | - | MALT_SCHPO or YAJ1_SCHPO or AGLU_SCHPO or YFZB_SCHPO | -
alpha-glucosidase (No1) | pmet_r_0198 + 3.9179e-07 prot_Q9P6J3 → 2 D-glucose | cytoplasm | - | MALT_SCHPO | -
hexokinase (D-glucose:ATP) (arm) | ATP + D-glucose → pmet_r_0534 | cytoplasm | - | HXK2_SCHPO or HXK1_SCHPO | -
hexokinase (D-glucose:ATP) (No1) | pmet_r_0534 + 0.00016633 prot_P50521 → ADP + D-glucose 6-phosphate + H+ | cytoplasm | - | HXK2_SCHPO | -
phosphoglucomutase (No1) | D-glucose 6-phosphate + 0.00037538 prot_O74374 → D-glucose 1-phosphate | cytoplasm | - | PGM_SCHPO | -
UTP-glucose-1-phosphate uridylyltransferase (arm) | D-glucose 1-phosphate + H+ + UTP → pmet_r_1084 | cytoplasm | - | UGPA1_SCHPO or UGPA2_SCHPO | -
UTP-glucose-1-phosphate uridylyltransferase (No1) | pmet_r_1084 + 6.9444e-06 prot_P78811 → diphosphate + UDP-D-glucose | cytoplasm | - | UGPA1_SCHPO | -
UDPglucose 4-epimerase (arm) | UDP-D-glucose → pmet_r_1070 | cytoplasm | - | UGE1_SCHPO or GAL10_SCHPO | -
UDPglucose 4-epimerase (No1) | pmet_r_1070 + 9.5129e-07 prot_Q9Y7X5 → UDP-D-galactose | cytoplasm | - | UGE1_SCHPO | -
UDPglucose 4-epimerase (reversible) (arm) | UDP-D-galactose → pmet_r_1070_REV | cytoplasm | - | UGE1_SCHPO or GAL10_SCHPO | -
UDPglucose 4-epimerase (reversible) (No1) | 9.5129e-07 prot_Q9Y7X5 + pmet_r_1070_REV → UDP-D-glucose | cytoplasm | - | UGE1_SCHPO | -
UDPglucose--hexose-1-phosphate uridylyltransferase (No1) | alpha-D-galactose 1-phosphate + UDP-D-glucose + 2.8144e-07 prot_Q9HDU5 → D-glucose 1-phosphate + UDP-D-galactose | cytoplasm | - | GAL7_SCHPO | -
phosphoglucomutase (reversible) (No1) | D-glucose 1-phosphate + 0.00037538 prot_O74374 → D-glucose 6-phosphate | cytoplasm | - | PGM_SCHPO | -
UDPglucose--hexose-1-phosphate uridylyltransferase (reversible) (No1) | D-glucose 1-phosphate + UDP-D-galactose + 2.8144e-07 prot_Q9HDU5 → alpha-D-galactose 1-phosphate + UDP-D-glucose | cytoplasm | - | GAL7_SCHPO | -
galactose-1-phosphate uridylyltransferase (No1) | alpha-D-galactose 1-phosphate + H+ + UTP + 2.8144e-07 prot_Q9HDU5 → diphosphate + UDP-D-galactose | cytoplasm | - | GAL7_SCHPO | -
UTP-glucose-1-phosphate uridylyltransferase (reversible) (arm) | diphosphate + UDP-D-glucose → pmet_r_1084_REV | cytoplasm | - | UGPA1_SCHPO or UGPA2_SCHPO | -
UTP-glucose-1-phosphate uridylyltransferase (reversible) (No1) | 4.3745e-05 prot_P78811 + pmet_r_1084_REV → D-glucose 1-phosphate + H+ + UTP | cytoplasm | - | UGPA1_SCHPO | -
UTP-glucose-1-phosphate uridylyltransferase (reversible) (No2) | 4.3745e-05 prot_O59819 + pmet_r_1084_REV → D-glucose 1-phosphate + H+ + UTP | cytoplasm | - | UGPA2_SCHPO | -
UDPglucose 4-epimerase (reversible) (No2) | 1.0684e-07 prot_Q9HDU3 + pmet_r_1070_REV → UDP-D-glucose | cytoplasm | - | GAL10_SCHPO | -
UDPglucose 4-epimerase (No2) | pmet_r_1070 + 1.0684e-07 prot_Q9HDU3 → UDP-D-galactose | cytoplasm | - | GAL10_SCHPO | -
UTP-glucose-1-phosphate uridylyltransferase (No2) | pmet_r_1084 + 6.9444e-06 prot_O59819 → diphosphate + UDP-D-glucose | cytoplasm | - | UGPA2_SCHPO | -
hexokinase (D-glucose:ATP) (No2) | 0.00016633 prot_Q09756 + pmet_r_0534 → ADP + D-glucose 6-phosphate + H+ | cytoplasm | - | HXK1_SCHPO | -
alpha-glucosidase (No2) | pmet_r_0198 + 3.9179e-07 prot_Q09901 → 2 D-glucose | cytoplasm | - | YAJ1_SCHPO | -
alpha-glucosidase (No3) | pmet_r_0198 + 3.9179e-07 prot_Q9C0Y4 → 2 D-glucose | cytoplasm | - | AGLU_SCHPO | -
alpha-glucosidase (No4) | pmet_r_0198 + 3.9179e-07 prot_Q9URX4 → 2 D-glucose | cytoplasm | - | YFZB_SCHPO | -
galactokinase (No1) | ATP + D-galactose + 4.9781e-06 prot_Q9HDU2 → ADP + alpha-D-galactose 1-phosphate + H+ | cytoplasm | - | GAL1_SCHPO | -
hexokinase (D-fructose:ATP) (No1) | ATP + D-fructose + 4.4587e-06 prot_Q09756 → ADP + D-fructose 6-phosphate + H+ | cytoplasm | - | HXK1_SCHPO | -
phosphofructokinase (No1) | ATP + D-fructose 6-phosphate + 7.7809e-07 prot_O42938 → ADP + D-fructose 1,6-bisphosphate + H+ | cytoplasm | - | PFKA_SCHPO | -
hexokinase (D-mannose:ATP) (No1) | ATP + D-mannose + 4.4587e-06 prot_Q09756 → ADP + D-mannose 6-phosphate + H+ | cytoplasm | - | HXK1_SCHPO | -
phosphofructokinase (s7p) (No1) | ATP + sedoheptulose 7-phosphate + 7.7809e-07 prot_O42938 → ADP + H+ + sedoheptulose 1,7-bisphosphate | cytoplasm | - | PFKA_SCHPO | -
sucrose hydrolyzing enxyme (arm) | H2O + sucrose → pmet_r_1024 | extracellular | - | INVX_SCHPO or INV1_SCHPO | -
sucrose hydrolyzing enxyme (No1) | pmet_r_1024 [extracellular] + 8.0985e-08 prot_O42878 [cytoplasm] → D-fructose [extracellular] + D-glucose [extracellular] | several | - | INVX_SCHPO | -
sucrose hydrolyzing enxyme (No2) | pmet_r_1024 [extracellular] + 8.0985e-08 prot_O59852 [cytoplasm] → D-fructose [extracellular] + D-glucose [extracellular] | several | - | INV1_SCHPO | -
phosphopentomutase (arm) | alpha-D-ribose 1-phosphate(2-) → pmet_r_0907 | cytoplasm | - | PGM_SCHPO or PGM3_SCHPO | -
phosphopentomutase (No1) | 0.00037538 prot_O74374 + pmet_r_0907 → ribose-5-phosphate | cytoplasm | - | PGM_SCHPO | -
phosphopentomutase (reversible) (arm) | ribose-5-phosphate → pmet_r_0907_REV | cytoplasm | - | PGM_SCHPO or PGM3_SCHPO | -
phosphopentomutase (reversible) (No1) | 0.00037538 prot_O74374 + pmet_r_0907_REV → alpha-D-ribose 1-phosphate(2-) | cytoplasm | - | PGM_SCHPO | -
phosphopentomutase (reversible) (No2) | 1.6057e-06 prot_O74478 + pmet_r_0907_REV → alpha-D-ribose 1-phosphate(2-) | cytoplasm | - | PGM3_SCHPO | -
phosphopentomutase (No2) | pmet_r_0907 + 1.6057e-06 prot_O74478 → ribose-5-phosphate | cytoplasm | - | PGM3_SCHPO | -

Genes: MALT_SCHPO, YAJ1_SCHPO, AGLU_SCHPO, YFZB_SCHPO, GAL1_SCHPO, GAL7_SCHPO, HXK1_SCHPO, HXK2_SCHPO, PFKA_SCHPO, PGM_SCHPO, PGM3_SCHPO, INVX_SCHPO, INV1_SCHPO, UGE1_SCHPO, GAL10_SCHPO, UGPA1_SCHPO, UGPA2_SCHPO

Subsystem: Galactose metabolism